# RNA processing > organelle machinery > RNA modification > C-to-U RNA editing > PPR-type RNA editing factor activities > RNA editing factor (MEF7)

Organism: Oryza sativa Japonica Group
Source: MapMan bin assignment (MapMan store resource 541)

Genes assigned to this bin (1):
- LOC107277967 (putative pentatricopeptide repeat-containing protein At5g09950)

Identifier: 16.6.2.2.4.5
Parent bin: RNA processing > organelle machinery > RNA modification > C-to-U RNA editing > PPR-type RNA editing factor activities
